Ribosome 30S subunit in Dinoroseobacter shibae DFL 12 DSM 16493

Genome GCF_000018145.1 (Alphaproteobacteria); 21 of 21 orthologous groups present.

- RpsA, Ribosomal protein S1 (COG0539): DSHI_RS05250 (WP_280985198.1, 568 aa)
- RpsB, Ribosomal protein S2 (COG0052): DSHI_RS07880 (WP_012178220.1, 259 aa)
- RpsC, Ribosomal protein S3 (COG0092): DSHI_RS01435 (WP_012176968.1, 240 aa)
- RpsD, Ribosomal protein S4 or related protein (COG0522): DSHI_RS14955 (WP_012179609.1, 206 aa)
- RpsE, Ribosomal protein S5 (COG0098): DSHI_RS01505 (WP_012176981.1, 191 aa)
- RpsF, Ribosomal protein S6 (COG0360): DSHI_RS11125 (WP_012178854.1, 117 aa)
- RpsG, Ribosomal protein S7 (COG0049): DSHI_RS01355 (WP_012176953.1, 156 aa)
- RpsH, Ribosomal protein S8 (COG0096): DSHI_RS01490 (WP_044028227.1, 129 aa)
- RpsI, Ribosomal protein S9 (COG0103): DSHI_RS08145 (WP_012178273.1, 164 aa)
- RpsJ, Ribosomal protein S10 (COG0051): DSHI_RS01370 (WP_044028221.1, 102 aa)
- RpsK, Ribosomal protein S11 (COG0100): DSHI_RS01535 (WP_012176987.1, 129 aa)
- RpsL, Ribosomal protein S12 (COG0048): DSHI_RS01350 (WP_008182915.1, 123 aa)
- RpsM, Ribosomal protein S13 (COG0099): DSHI_RS01530 (WP_044027576.1, 122 aa)
- RpsN, Ribosomal protein S14 (COG0199): DSHI_RS01485 (WP_012176977.1, 101 aa)
- RpsO, Ribosomal protein S15P/S13E (COG0184): DSHI_RS15195 (WP_012179655.1, 89 aa)
- RpsP, Ribosomal protein S16 (COG0228): DSHI_RS01745 (WP_012177027.1, 130 aa)
- RpsQ, Ribosomal protein S17 (COG0186): DSHI_RS01465 (WP_012176974.1, 76 aa)
- RpsR, Ribosomal protein S18 (COG0238): DSHI_RS11130 (WP_005982441.1, 75 aa)
- RpsS, Ribosomal protein S19 (COG0185): DSHI_RS01425 (WP_012176966.1, 92 aa)
- RpsT, Ribosomal protein S20 (COG0268): DSHI_RS21860 (WP_012180030.1, 88 aa)
- RpsU, Ribosomal protein S21 (COG0828): DSHI_RS01230 (WP_012176928.1, 68 aa)
